# Cytoskeleton organisation > nuclear dynamics

Organism: Olea europaea
Source: MapMan bin assignment (PLAZA 5.0)

Cytoskeleton organisation > nuclear dynamics > nuclear envelope to cytoskeleton bridging (2):
- Oeu012406.1
- Oeu060005.1

Cytoskeleton organisation > nuclear dynamics > nuclear movement (10):
Oeu005543.1 Oeu007095.1 Oeu013042.2 Oeu024143.1 Oeu033419.1 Oeu052026.1 Oeu052884.2 Oeu054586.2 Oeu062192.1 Oeu062673.1

Cytoskeleton organisation > nuclear dynamics > nuclear shape determination (14):
Oeu061811.2 Oeu036644.1 Oeu041875.1 Oeu020623.1 Oeu055031.1 Oeu000100.1 Oeu029183.1 Oeu007110.3 Oeu028625.1 Oeu014127.1 Oeu019279.2 Oeu038549.1 Oeu061921.1 Oeu048000.1

Identifier: 20.4
Parent bin: Cytoskeleton organisation
Child terms with annotated genes: Cytoskeleton organisation > nuclear dynamics > nuclear envelope to cytoskeleton bridging (2); Cytoskeleton organisation > nuclear dynamics > nuclear movement (10); Cytoskeleton organisation > nuclear dynamics > nuclear shape determination (14)
